Organism: Solanum tuberosum
Source: MapMan bin assignment (Mercator4 v7, UniTato)

Biosynthesis (8):
Soltu.DM.05G016510, Soltu.DM.07G014910, Soltu.DM.08G010250, Soltu.DM.09G004610, Soltu.DM.10G021820, Soltu.DM.10G024630, Soltu.DM.12G020060, Soltu.DM.12G026750

MapMan bin: Cell wall organisation > pectin > xylogalacturonan
Identifier: 21.3.4
Parent bin: Cell wall organisation > pectin
Child terms with annotated genes: Cell wall organisation > pectin > xylogalacturonan > biosynthesis (8)
